Organism: Odontophorus gujanensis. Proteins placed by automatic annotation (unreviewed entries).

Member: phosphatidylinositol-4,5-bisphosphate 3-kinase (EC 2.7.1.153); phosphatidylinositol 3-kinase (EC 2.7.1.137). Genes: Pik3cd (ODOGUJ_R01712, A0A7K9Z073)
  a 1,2-diacyl-sn-glycero-3-phospho-(1D-myo-inositol-4,5-bisphosphate) + ATP = a 1,2-diacyl-sn-glycero-3-phospho-(1D-myo-inositol-3,4,5-trisphosphate) + ADP + H(+) [RHEA:21292]
  a 1,2-diacyl-sn-glycero-3-phospho-(1D-myo-inositol) + ATP = a 1,2-diacyl-sn-glycero-3-phospho-(1D-myo-inositol-3-phosphate) + ADP + H(+) [RHEA:12709]
  1-octadecanoyl-2-(5Z,8Z,11Z,14Z)-eicosatetraenoyl-sn-glycero-3-phospho-1D-myo-inositol 4,5-bisphosphate + ATP = 1-octadecanoyl-2-(5Z,8Z,11Z,14Z-eicosatetraenoyl)-sn-glycero-3-phospho-(1D-myo-inositol 3,4,5-triphosphate) + ADP + H(+) [RHEA:43396]
Member: phosphatidylinositol-4,5-bisphosphate 3-kinase (EC 2.7.1.153); non-specific serine/threonine protein kinase (EC 2.7.11.1); phosphatidylinositol 3-kinase (EC 2.7.1.137); phosphatidylinositol-4-phosphate 3-kinase (EC 2.7.1.154). Genes: Pik3cg (ODOGUJ_R05120, A0A7K9YDT6)
  a 1,2-diacyl-sn-glycero-3-phospho-(1D-myo-inositol-4,5-bisphosphate) + ATP = a 1,2-diacyl-sn-glycero-3-phospho-(1D-myo-inositol-3,4,5-trisphosphate) + ADP + H(+) [RHEA:21292]
  L-seryl-[protein] + ATP = O-phospho-L-seryl-[protein] + ADP + H(+) [RHEA:17989]
  a 1,2-diacyl-sn-glycero-3-phospho-(1D-myo-inositol) + ATP = a 1,2-diacyl-sn-glycero-3-phospho-(1D-myo-inositol-3-phosphate) + ADP + H(+) [RHEA:12709]
  a 1,2-diacyl-sn-glycero-3-phospho-(1D-myo-inositol 4-phosphate) + ATP = a 1,2-diacyl-sn-glycero-3-phospho-(1D-myo-inositol-3,4-bisphosphate) + ADP + H(+) [RHEA:18373]

Pathway: phosphatidylinositol phosphate biosynthesis (phospholipid metabolism) in Odontophorus gujanensis.
